Organism: Geodermatophilus africanus. Proteins placed by automatic annotation (unreviewed entries).

Sub-pathway: IMP from 5-formamido-1-(5-phospho-D-ribosyl)imidazole-4-carboxamide
Step 1 of 1: IMP cyclohydrolase (EC 3.5.4.10); phosphoribosylaminoimidazolecarboxamide formyltransferase (EC 2.1.2.3). Genes: purH (SAMN05660209_02555, A0A1H3IWZ3)
  IMP + H2O = 5-formamido-1-(5-phospho-D-ribosyl)imidazole-4-carboxamide [RHEA:18445]
  (6R)-10-formyltetrahydrofolate + 5-amino-1-(5-phospho-beta-D-ribosyl)imidazole-4-carboxamide = 5-formamido-1-(5-phospho-D-ribosyl)imidazole-4-carboxamide + (6S)-5,6,7,8-tetrahydrofolate [RHEA:22192]

Sub-pathway: N(1)-(5-phospho-D-ribosyl)glycinamide from 5-phospho-alpha-D-ribose 1-diphosphate
Step 1 of 2: amidophosphoribosyltransferase (EC 2.4.2.14). Genes: purF (SAMN05660209_02991, A0A1H3KAV6)
  5-phospho-beta-D-ribosylamine + L-glutamate + diphosphate = 5-phospho-alpha-D-ribose 1-diphosphate + L-glutamine + H2O [RHEA:14905]
Step 2 of 2: phosphoribosylamine--glycine ligase (EC 6.3.4.13). Genes: purD (SAMN05660209_02977, A0A1H3K7T1)
  5-phospho-beta-D-ribosylamine + glycine + ATP = N(1)-(5-phospho-beta-D-ribosyl)glycinamide + ADP + phosphate + H(+) [RHEA:17453]

Sub-pathway: N(2)-formyl-N(1)-(5-phospho-D-ribosyl)glycinamide from N(1)-(5-phospho-D-ribosyl)glycinamide (10-formyl THF route)
Step 1 of 1: phosphoribosylglycinamide formyltransferase 1 (EC 2.1.2.2). Genes: purN (SAMN05660209_02556, A0A1H3IX24)
  N(1)-(5-phospho-beta-D-ribosyl)glycinamide + (6R)-10-formyltetrahydrofolate = N(2)-formyl-N(1)-(5-phospho-beta-D-ribosyl)glycinamide + (6S)-5,6,7,8-tetrahydrofolate + H(+) [RHEA:15053]

Sub-pathway: 5-amino-1-(5-phospho-D-ribosyl)imidazole from N(2)-formyl-N(1)-(5-phospho-D-ribosyl)glycinamide
Step 1 of 2: phosphoribosylformylglycinamidine synthase (EC 6.3.5.3). Genes: purS (SAMN05660209_02983, A0A1H3K8A2), purL (SAMN05660209_02985, A0A1H3K8H6)
  N(2)-formyl-N(1)-(5-phospho-beta-D-ribosyl)glycinamide + L-glutamine + ATP + H2O = 2-formamido-N(1)-(5-O-phospho-beta-D-ribosyl)acetamidine + L-glutamate + ADP + phosphate + H(+) [RHEA:17129]
Step 1 of 2: phosphoribosylformylglycinamidine synthase (EC 6.3.5.3); glutaminase (EC 3.5.1.2). Genes: purQ (SAMN05660209_02984, A0A1H3K8F8)
  N(2)-formyl-N(1)-(5-phospho-beta-D-ribosyl)glycinamide + L-glutamine + ATP + H2O = 2-formamido-N(1)-(5-O-phospho-beta-D-ribosyl)acetamidine + L-glutamate + ADP + phosphate + H(+) [RHEA:17129]
  L-glutamine + H2O = L-glutamate + NH4(+) [RHEA:15889]
Step 2 of 2: phosphoribosylformylglycinamidine cyclo-ligase (EC 6.3.3.1). Genes: purM (SAMN05660209_02992, A0A1H3KAW4)
  2-formamido-N(1)-(5-O-phospho-beta-D-ribosyl)acetamidine + ATP = 5-amino-1-(5-phospho-beta-D-ribosyl)imidazole + ADP + phosphate + H(+) [RHEA:23032]

Sub-pathway: 5-amino-1-(5-phospho-D-ribosyl)imidazole-4-carboxylate from 5-amino-1-(5-phospho-D-ribosyl)imidazole (N5-CAIR route)
Step 1 of 2: 5-(carboxyamino)imidazole ribonucleotide synthase (EC 6.3.4.18). Genes: purK (SAMN05660209_01079, A0A1H3E7C1)
  5-amino-1-(5-phospho-beta-D-ribosyl)imidazole + hydrogencarbonate + ATP = 5-carboxyamino-1-(5-phospho-D-ribosyl)imidazole + ADP + phosphate + 2 H(+) [RHEA:19317]
Step 2 of 2: 5-(carboxyamino)imidazole ribonucleotide mutase (EC 5.4.99.18). Genes: purE (SAMN05660209_01080, A0A1H3E7N1)
  5-carboxyamino-1-(5-phospho-D-ribosyl)imidazole + H(+) = 5-amino-1-(5-phospho-D-ribosyl)imidazole-4-carboxylate [RHEA:13193]

Sub-pathway: 5-amino-1-(5-phospho-D-ribosyl)imidazole-4-carboxamide from 5-amino-1-(5-phospho-D-ribosyl)imidazole-4-carboxylate
Step 1 of 2: phosphoribosylaminoimidazolesuccinocarboxamide synthase (EC 6.3.2.6). Genes: purC (SAMN05660209_02980, A0A1H3K9W3)
  5-amino-1-(5-phospho-D-ribosyl)imidazole-4-carboxylate + L-aspartate + ATP = (2S)-2-[5-amino-1-(5-phospho-beta-D-ribosyl)imidazole-4-carboxamido]succinate + ADP + phosphate + 2 H(+) [RHEA:22628]
Step 2 of 2: adenylosuccinate lyase (EC 4.3.2.2). Genes: SAMN05660209_02979 (A0A1H3K9Q3)
  N(6)-(1,2-dicarboxyethyl)-AMP = fumarate + AMP [RHEA:16853]
  (2S)-2-[5-amino-1-(5-phospho-beta-D-ribosyl)imidazole-4-carboxamido]succinate = 5-amino-1-(5-phospho-beta-D-ribosyl)imidazole-4-carboxamide + fumarate [RHEA:23920]

Sub-pathway: formate from 10-formyl-5,6,7,8-tetrahydrofolate
Step 1 of 1: formyltetrahydrofolate deformylase (EC 3.5.1.10). Genes: purU (SAMN05660209_00421, A0A1H3BG25), purU (SAMN05660209_04950, A0A1H3QZG3)
  (6R)-10-formyltetrahydrofolate + H2O = (6S)-5,6,7,8-tetrahydrofolate + formate + H(+) [RHEA:19833]

Pathway: IMP biosynthesis via de novo pathway (purine metabolism) in Geodermatophilus africanus.
